D-alanine biosynthesis in Rodentibacter genomosp. 1

Class: Amino-acid biosynthesis. Proteins placed by automatic annotation (unreviewed entries).

Sub-pathway: D-alanine from L-alanine
Step 1 of 1: alanine racemase (EC 5.1.1.1). Genes: BKK54_04945 (A0A1V3J7J1)
  L-alanine = D-alanine [RHEA:20249]
